EMBL GEMs Methylobacillus glycogenes JCM 2850: Alternate Carbon Metabolism
Organism: Methylobacillus glycogenes JCM 2850
37 reactions and 29 genes.
The model file names no subsystems; reactions are grouped by the subsystem or pathway that their identifiers have in BiGG, VMH, KEGG or MetaCyc, so a group may be only a fragment of its pathway.

reaction | equation | compartment | EC | gene rule | PMID
5DGLCNR: 5-dehydro-D-gluconate reductase | 5-Dehydro-D-gluconate + H+ + Nicotinamide adenine dinucleotide phosphate - reduced <=> D-Gluconate + Nicotinamide adenine dinucleotide phosphate | cytosol | 1.1.1.69 | WP_025871187.1 or WP_025871820.1 | -
A5PISO: Arabinose-5-phosphate isomerase | D-Ribulose 5-phosphate <=> D-Arabinose 5-phosphate | cytosol | 5.3.1.13 | WP_081775020.1 | -
ACM6PH: N-acetylmuramate 6-phosphate hydrolase | N-acetylmuramate 6-phosphate + H2O => N-Acetyl-D-glucosamine 6-phosphate + D-Lactate | cytosol | 4.2.1.126 | - | -
AGDC: N-acetylglucosamine-6-phosphate deacetylase | N-Acetyl-D-glucosamine 6-phosphate + H2O => Acetate + D-Glucosamine 6-phosphate | cytosol | 3.5.1.25 | WP_025871954.1 | -
AMANAPEr: N-acetylmannosamine 6-phosphate epimerase | N-Acetyl-D-mannosamine 6-phosphate <=> N-Acetyl-D-glucosamine 6-phosphate | cytosol | 5.1.3.9 | - | -
AMANK: N-acetyl-D-mannosamine kinase | N-Acetyl-D-mannosamine + ATP => N-Acetyl-D-mannosamine 6-phosphate + ADP + H+ | cytosol | 2.7.1.60 | WP_025871507.1 | -
CDGUNPD: 3,5-cyclic-nucleotide phosphodiesterase | H2O + Cyclic diguanosine monophosphate => H+ + 5-Phosphoguanylyl(3->5)guanosine | cytosol | - | WP_025869566.1 or WP_025870031.1 or WP_025871310.1 or WP_025871545.1 or WP_025871804.1 or WP_025872891.1 or WP_051525345.1 or WP_081774917.1 or WP_081775030.1 | -
CYTDH: Cytidine hydrolase | Cytidine + H2O => Cytosine + D-Ribose | cytosol | 3.2.2.8 | - | -
RBK: Ribokinase | ATP + D-Ribose => ADP + H+ + Alpha-D-Ribose 5-phosphate | cytosol | 2.7.1.15 | WP_025870216.1 | -
PPM: Phosphopentomutase | Alpha-D-Ribose 1-phosphate <=> Alpha-D-Ribose 5-phosphate | cytosol | 5.4.2, 5.4.2.2, 5.4.2.7 | WP_025870521.1 | -
FFSD: Beta-fructofuranosidase | H2O + Sucrose 6-phosphate => D-Fructose + D-Glucose 6-phosphate | cytosol | 3.2.1.26 | - | -
HEX7: Hexokinase (D-fructose:ATP) | ATP + D-Fructose => ADP + D-Fructose 6-phosphate + H+ | cytosol | 2.7.1.4 | - | -
MAN6PI: Mannose-6-phosphate isomerase | D-Mannose 6-phosphate <=> D-Fructose 6-phosphate | cytosol | 5.3.1.8 | WP_025872314.1 | -
PGMT: Phosphoglucomutase | D-Glucose 1-phosphate <=> D-Glucose 6-phosphate | cytosol | 5.4.2.5 | WP_025871136.1 | -
G3PD2: Glycerol-3-phosphate dehydrogenase (NADP) | Glycerol 3-phosphate + Nicotinamide adenine dinucleotide phosphate <=> Dihydroxyacetone phosphate + H+ + Nicotinamide adenine dinucleotide phosphate - reduced | cytosol | 1.1.1.94 | WP_025870383.1 | -
GALM2pp: Aldose-1-epimerase | Beta D-Galactose => D-Galactose | periplasm | 5.1.3.3 | WP_025870723.1 | -
GLYCDx: Glycerol dehydrogenase | Glycerol + Nicotinamide adenine dinucleotide => Dihydroxyacetone + H+ + Nicotinamide adenine dinucleotide - reduced | cytosol | 1.1.1.6 | - | -
DHAPT: Dihydroxyacetone phosphotransferase | Dihydroxyacetone + Phosphoenolpyruvate => Dihydroxyacetone phosphate + Pyruvate | cytosol | 2.7.1.121 | - | -
INOSR: Ketoinositol reductase | Myo-Inositol + Nicotinamide adenine dinucleotide phosphate <=> H+ + Nicotinamide adenine dinucleotide phosphate - reduced + 2-Inosose | cytosol | - | WP_025872081.1 | -
MOTS4: Maltooligosyltrehalose synthase (maltoheptaose) | Maltoheptaose => Maltopentaosyltrehalose | cytosol | - | WP_025870923.1 | -
MOTH4: Maltooligosyltrehalose trehalohydrolase (maltopentaosyltrehalose) | H2O + Maltopentaosyltrehalose => Maltopentaose + Trehalose | cytosol | - | - | -
AMALT3: Amylomaltase (maltopentaose) | Maltose + Maltopentaose => D-Glucose + Maltohexaose | cytosol | 2.4.1.25 | - | -
MOTS3: Maltooligosyltrehalose synthase (maltohexaose) | Maltohexaose => Maltotetraosyltrehalose | cytosol | - | WP_025870923.1 | -
MOTH3: Maltooligosyltrehalose trehalohydrolase (maltotetraosyltrehalose) | H2O + Maltotetraosyltrehalose => Maltotetraose + Trehalose | cytosol | - | - | -
AMALT2: Amylomaltase (maltotetraose) | Maltose + Maltotetraose => D-Glucose + Maltopentaose | cytosol | 2.4.1.25 | - | -
MOTS2: Maltooligosyltrehalose synthase (maltopentaose) | Maltopentaose => Maltotriosyltrehalose | cytosol | - | WP_025870923.1 | -
MOTH2: Maltooligosyltrehalose trehalohydrolase (maltotriosyltrehalose) | H2O + Maltotriosyltrehalose => Maltotriose + Trehalose | cytosol | - | - | -
AMALT1: Amylomaltase (maltotriose) | Maltose + Maltotriose => D-Glucose + Maltotetraose | cytosol | 2.4.1.25 | - | -
MOTS1: Maltooligosyltrehalose synthase (maltotetraose) | Maltotetraose => Maltosyltrehalose | cytosol | - | WP_025870923.1 | -
MOTH1: Maltooligosyltrehalose trehalohydrolase (maltosyltrehalose) | H2O + Maltosyltrehalose => Maltose + Trehalose | cytosol | - | - | -
MTI: Maltose trehalose isomerase | Trehalose <=> Maltose | cytosol | 5.4.99.16 | WP_025871863.1 or WP_051525327.1 | -
PMANM: Phosphomannomutase | D-Mannose 1-phosphate <=> D-Mannose 6-phosphate | cytosol | 5.4.2.8 | WP_025870523.1 | -
MN6PP: Mannose 6-phosphate phosphatase | H2O + D-Mannose 6-phosphate => D-Mannose + Phosphate | cytosol | - | WP_025869363.1 | -
HEX4: Hexokinase (D-mannose:ATP) | ATP + D-Mannose => ADP + H+ + D-Mannose 6-phosphate | cytosol | 2.7.1.7 | - | -
TAUDO: Taurine dioxygenase | 2-Oxoglutarate + O2 + Taurine => Aminoacetaldehyde + CO2 + H+ + Sulfite + Succinate | cytosol | 1.14.11.17 | WP_051525374.1 | -
PPCSCT: Propanoyl-CoA: succinate CoA-transferase | Propanoyl-CoA + Succinate => Propionate (n-C3:0) + Succinyl-CoA | cytosol | 2.8.3.1 | - | -
UDPG4E: UDPglucose 4-epimerase | UDPglucose <=> UDPgalactose | cytosol | 5.1.3.2 | WP_025872181.1 or WP_025872962.1 | -

Genes: WP_025871187.1, WP_025871820.1, WP_081775020.1, WP_025871954.1, WP_025871507.1, WP_025869566.1, WP_025870031.1, WP_025871310.1, WP_025871545.1, WP_025871804.1, WP_025872891.1, WP_051525345.1, WP_081774917.1, WP_081775030.1, WP_025870383.1, WP_025870723.1, WP_025872081.1, WP_025872314.1, WP_025869363.1, WP_025870923.1, WP_025871863.1, WP_051525327.1, WP_025871136.1, WP_025870523.1, WP_025870521.1, WP_025870216.1, WP_051525374.1, WP_025872181.1, WP_025872962.1